Protein biosynthesis > aminoacyl-tRNA synthetase activities > glutamate-tRNA ligase
Zea mays, MapMan bin assignment (PLAZA 5.0)

Identifier: 17.2.7
Parent bin: Protein biosynthesis > aminoacyl-tRNA synthetase activities

Genes assigned to this bin (4):
LOC100383320, LOC103654929, LOC100383787, LOC100281059
